MapMan bin: Chromatin organisation > post-translational histone modification > histone lysine methylation > class-I histone methyltransferase activities > PRC2 histone methylation complex > VRN/FIS/EMF core subcomplexes
Species: Quercus lobata
Database: MapMan bin assignment (PLAZA 5.0)
Identifier: 12.3.3.2.1.1
Parent bin: Chromatin organisation > post-translational histone modification > histone lysine methylation > class-I histone methyltransferase activities > PRC2 histone methylation complex
Child terms with annotated genes: Chromatin organisation > post-translational histone modification > histone lysine methylation > class-I histone methyltransferase activities > PRC2 histone methylation complex > VRN/FIS/EMF core subcomplexes > component MSI1 (1); Chromatin organisation > post-translational histone modification > histone lysine methylation > class-I histone methyltransferase activities > PRC2 histone methylation complex > VRN/FIS/EMF core subcomplexes > component FIE (4); Chromatin organisation > post-translational histone modification > histone lysine methylation > class-I histone methyltransferase activities > PRC2 histone methylation complex > VRN/FIS/EMF core subcomplexes > component EMF2/VRN2/FIS2 (2); Chromatin organisation > post-translational histone modification > histone lysine methylation > class-I histone methyltransferase activities > PRC2 histone methylation complex > VRN/FIS/EMF core subcomplexes > catalytic component CLF/SWN/MEA (2)

Chromatin organisation > post-translational histone modification > histone lysine methylation > class-I histone methyltransferase activities > PRC2 histone methylation complex > VRN/FIS/EMF core subcomplexes > component MSI1 (1):
- MSI1 (Transducin/WD40 repeat-like superfamily protein)

Chromatin organisation > post-translational histone modification > histone lysine methylation > class-I histone methyltransferase activities > PRC2 histone methylation complex > VRN/FIS/EMF core subcomplexes > component FIE (4):
QL08p013465, QL08p013781, QL08p013461, LOC115958062

Chromatin organisation > post-translational histone modification > histone lysine methylation > class-I histone methyltransferase activities > PRC2 histone methylation complex > VRN/FIS/EMF core subcomplexes > component EMF2/VRN2/FIS2 (2):
QL09p027767, QL12p009231

Chromatin organisation > post-translational histone modification > histone lysine methylation > class-I histone methyltransferase activities > PRC2 histone methylation complex > VRN/FIS/EMF core subcomplexes > catalytic component CLF/SWN/MEA (2):
QL06p040854 QL12p019781
